A KEGG organism pathway
Organism: Andreesenella formicacetica (Prokaryotes > Bacteria > Clostridia > Andreesenella)
Derived from the reference map by orthology, which does not show that the pathway is active here.

Reactions
* 4-Hydroxy-2-oxopentanoate => Acetaldehyde + Pyruvate. Acetaldehyde + Pyruvate <=> 4-Hydroxy-2-oxopentanoate (R00750, EC 4.1.3.39). Catalysed by 4-hydroxy 2-oxovalerate aldolase: BJL90_09565, BJL90_19990.
* Acetaldehyde <=> Acetyl-CoA. Acetaldehyde + CoA + NAD+ <=> Acetyl-CoA + NADH + H+ (R00228, EC 1.2.1.10). Catalysed by acetaldehyde/propanal dehydrogenase: BJL90_19995.
* 2-Hydroxymuconate <=> gamma-Oxalocrotonate (R03966, EC 5.3.2.6). Catalysed by 4-oxalocrotonate tautomerase: BJL90_16970, BJL90_07105.
* 2-Carboxy-2,5-dihydro-5-oxofuran-2-acetate <=> 2-Oxo-2,3-dihydrofuran-5-acetate. 2-Carboxy-2,5-dihydro-5-oxofuran-2-acetate <=> 2-Oxo-2,3-dihydrofuran-5-acetate + CO2 (R03470, EC 4.1.1.44). Catalysed by 4-carboxymuconolactone decarboxylase: BJL90_11815.
* Acetoacetyl-CoA => Acetyl-CoA. 2 Acetyl-CoA <=> CoA + Acetoacetyl-CoA (R00238, EC 2.3.1.9). Catalysed by acetyl-CoA C-acetyltransferase: BJL90_20650.
* Glutaconyl-1-CoA => Crotonoyl-CoA. Glutaconyl-1-CoA <=> Crotonoyl-CoA + CO2 (R03028, EC 1.3.8.6, 7.2.4.5). Catalysed by carboxybiotin decarboxylase: BJL90_04110; glutaconyl-CoA/methylmalonyl-CoA decarboxylase subunit gamma: BJL90_04115; glutaconyl-CoA/methylmalonyl-CoA decarboxylase subunit delta: BJL90_04120.

Name of this pathway: Benzoate degradation - Andreesenella formicacetica
KEGG pathway cfm00362
Class: Metabolism > Xenobiotics biodegradation and metabolism
